Cellular respiration > oxidative phosphorylation > NADH dehydrogenase complex > non-core modules > component P2
Triticum aestivum, MapMan bin assignment (PLAZA 5.0)

Identifier: 2.4.1.4.9
Parent bin: Cellular respiration > oxidative phosphorylation > NADH dehydrogenase complex > non-core modules

Genes assigned to this bin (3):
- LOC123087403 (uncharacterized protein At2g27730, mitochondrial)
- LOC123090514 (uncharacterized protein At2g27730, mitochondrial)
- LOC123095582 (uncharacterized protein At2g27730, mitochondrial)
